Carbohydrate metabolism > sucrose metabolism > triose-phosphate translocation > triose phosphate:phosphate translocator
Panicum hallii, MapMan bin assignment (PLAZA 5.0)

Identifier: 3.1.1.1
Parent bin: Carbohydrate metabolism > sucrose metabolism > triose-phosphate translocation

Genes assigned to this bin (2):
- Pahal.3G069800
- Pahal.5G538700
